A KEGG organism pathway
Organism: Thermosynechococcus vestitus (Prokaryotes > Bacteria > Cyanobacteriota > Thermosynechococcus)
Genes are placed on KEGG's reference pathway by orthology. The organism may not use every step.

## Reactions
* L-Glutamate => L-Glutamyl 5-phosphate. ATP + L-Glutamate <=> ADP + L-Glutamyl 5-phosphate (R00239, EC 2.7.2.11). Catalysed by glutamate 5-kinase: proB (tll2118).
* L-Glutamyl 5-phosphate => L-Glutamate 5-semialdehyde. L-Glutamate 5-semialdehyde + Orthophosphate + NADP+ <=> L-Glutamyl 5-phosphate + NADPH + H+ (R03313, EC 1.2.1.41). Catalysed by glutamate-5-semialdehyde dehydrogenase: proA (tlr0764), ORF_ID:tlr1710 (tlr1710).

This pathway is Carbapenem biosynthesis - Thermosynechococcus vestitus.
KEGG pathway tel00332
Class: Metabolism > Biosynthesis of other secondary metabolites

Carbapenems are broad-spectrum beta-lactam antibiotics, which are often considered as the antibiotics of last resort. A naturally occurring carbapenem, thienamycin, was first discovered in Streptomyces cattleya. This diagram shows how a simple carbapenem, carbapenem-3-carboxylate, is synthesized from malonyl-CoA and pyrroline-5-carboxylate. For structurally complex carbapenems, such as thienamycin, olivanic acid, epi-thienamycin and carbapenems of the OA-6129 group, uncertainty remains about the mechanism and timing for the inversion of the C-5 carbapenam bridgehead, the desaturation of the C-2/C-3 bond and the attachment of the C-2 and C-6 side chains.
